Lipopolysaccharide biosynthesis in Sphingobacterium nematocida

Class: Bacterial outer membrane biogenesis. Proteins placed by automatic annotation (unreviewed entries).

Member: 3-deoxy-8-phosphooctulonate synthase (EC 2.5.1.55). Genes: SAMN05660841_00985 (A0A1T5C039)
  D-arabinose 5-phosphate + phosphoenolpyruvate + H2O = 3-deoxy-alpha-D-manno-2-octulosonate-8-phosphate + phosphate [RHEA:14053]
